Protein biosynthesis > ribosome biogenesis > rRNA biosynthesis > ITS1 rRNA removal > assembly factor (BRIX1)
Manihot esculenta, MapMan bin assignment (MapMan store resource 540)

Identifier: 17.1.1.8.1
Parent bin: Protein biosynthesis > ribosome biogenesis > rRNA biosynthesis > ITS1 rRNA removal

Genes assigned to this bin (1):
- LOC110628842 (ribosome biogenesis protein BRX1 homolog 1)
